EMBL GEMs Massilia niastensis DSM 21313: Alternate Carbon Metabolism
Organism: Massilia niastensis DSM 21313
110 reactions and 132 genes.
The model file names no subsystems; reactions are grouped by the subsystem or pathway that their identifiers have in BiGG, VMH, KEGG or MetaCyc, so a group may be only a fragment of its pathway.

1. 3-hydroxycinnamate hydroxylase (3HCINNMH), EC 1.14.13.127
   3-hydroxycinnamic acid + H+ + NADH + O2 => 2,3-dihydroxicinnamic acid + H2O + NAD+  (cytosol)
   Genes: WP_020656499.1

2. 2,3-dihydroxycinnamate 1,2-dioxygenase (DHCINDO), EC 1.13.11.16
   2,3-dihydroxicinnamic acid + O2 => H+ + 2-hydroxy-6-ketononatrienedioate  (cytosol)

3. 2-hydroxy-6-ketononotrienedioate hydrolase (HKNTDH), EC 3.7.1.14
   H2O + 2-hydroxy-6-ketononatrienedioate => Fumarate + H+ + 2-Oxopent-4-enoate  (cytosol)
   Genes: WP_020656207.1

4. 2-oxopent-4-enoate hydratase (OP4ENH), EC 4.2.1.80
   H2O + 2-Oxopent-4-enoate => 4-Hydroxy-2-oxopentanoate  (cytosol)
   Genes: WP_020655769.1 or WP_020656195.1

5. 4-hydroxy-2-oxopentanoate aldolase (HOPNTAL), EC 4.1.3.39
   4-Hydroxy-2-oxopentanoate => Acetaldehyde + Pyruvate  (cytosol)
   Genes: WP_020654762.1 or WP_020655767.1

6. Aldehyde dehydrogenase (acetaldehyde, NAD) (ALDD2x), EC 1.2.1.5
   Acetaldehyde + H2O + NAD+ => Acetate + 2 H+ + NADH  (cytosol)
   Genes: WP_020651443.1 or WP_020651500.1 or WP_020652948.1 or WP_020655797.1 or WP_020656631.1 or WP_020656661.1 or WP_026354055.1

7. Aldehyde dehydrogenase (acetaldehyde, NADP) (ALDD2y), EC 1.2.1.5
   Acetaldehyde + H2O + NADP+ => Acetate + 2 H+ + NADPH  (cytosol)
   Genes: WP_020656631.1 or WP_020656676.1

8. 2-dehydro-3-deoxy-6-phosphogalactonate aldolase (DDPGALA), EC 4.1.2.55
   2-Dehydro-3-deoxy-D-galactonate 6-phosphate <=> Glyceraldehyde 3-phosphate + Pyruvate  (cytosol)
   Genes: WP_020651706.1

9. Methylisocitrate lyase (MCITL2), EC 4.1.3.30
   Methylisocitrate <=> Pyruvate + Succinate  (cytosol)
   Genes: WP_020653496.1

10. 3-oxoacid CoA-transferase (Succinyl-CoA: 3-methylbutanoate) (OCOAT2r)
   Succinyl-CoA + 3-Methylbutanoic acid <=> Succinate + Isovaleryl-CoA  (cytosol)
   Genes: WP_020656114.1

11. 4-methyl-2-oxopentaoate dehydrogenase (ferredoxin) (VOR1b)
   4-Methyl-2-oxopentanoate + CoA + Ferredoxin (oxidized form 4:2) <=> CO2 + H+ + Isovaleryl-CoA + Ferredoxin (reduced form 4:2)  (cytosol)

12. 3-methyl-2-oxobutanoate dehydrogenase (ferredoxin) (VOR2b)
   3-Methyl-2-oxobutanoate + CoA + Ferredoxin (oxidized form 4:2) <=> CO2 + H+ + Isobutyryl-CoA + Ferredoxin (reduced form 4:2)  (cytosol)

13. 3-methyl-2-oxopentanoate dehydrogenase (ferredoxin) (VOR3b)
   (S)-3-Methyl-2-oxopentanoate + CoA + Ferredoxin (oxidized form 4:2) <=> CO2 + H+ + 2-Methylbutanoyl-CoA + Ferredoxin (reduced form 4:2)  (cytosol)

14. Propanoyl-CoA: succinate CoA-transferase (PPCSCT), EC 2.8.3.1
   Propanoyl-CoA + Succinate => Propionate (n-C3:0) + Succinyl-CoA  (cytosol)
   Genes: WP_020653568.1 or WP_020656114.1

15. Acetate-CoA ligase (ADP-forming) (ACCOAL), EC 6.2.1.13
   ATP + CoA + Propionate (n-C3:0) => ADP + Phosphate + Propanoyl-CoA  (cytosol)
   Genes: WP_026355251.1

16. 2-methylcitrate synthase (MCITS), EC 2.3.3.5
   H2O + Oxaloacetate + Propanoyl-CoA => 2-Methylcitrate + CoA + H+  (cytosol)
   Genes: WP_020653495.1

17. 2-methylcitrate dehydratase (MCITD), EC 4.2.1.79
   2-Methylcitrate => Cis-2-Methylaconitate + H2O  (cytosol)

18. 2-methylisocitrate dehydratase (MICITDr), EC 4.2.1.99
   Cis-2-Methylaconitate + H2O <=> Methylisocitrate  (cytosol)
   Genes: WP_020653494.1 or WP_020655968.1

19. Methylmalonyl-CoA mutase (MMM2), EC 5.4.99.2
   Succinyl-CoA => (R)-Methylmalonyl-CoA  (cytosol)

20. Methylmalonyl-CoA epimerase (MME), EC 5.1.99.1
   (R)-Methylmalonyl-CoA <=> (S)-Methylmalonyl-CoA  (cytosol)
   Genes: WP_020655648.1

21. 3-(3-hydroxy-phenyl)propionate hydroxylase (3HPPPNH), EC 1.14.13.127
   3-(3-hydroxy-phenyl)propionate + H+ + NADH + O2 => 3-(2,3-Dihydroxyphenyl)propanoate + H2O + NAD+  (cytosol)
   Genes: WP_020656499.1

22. 2,3-dihydroxypheylpropionate 1,2-dioxygenase (HPPPNDO), EC 1.13.11.16
   3-(2,3-Dihydroxyphenyl)propanoate + O2 => H+ + 2-Hydroxy-6-oxonona-2,4-diene-1,9-dioate  (cytosol)

23. 2-hydroxy-6-ketonona-2,4-dienedioic acid hydrolase (HKNDDH), EC 3.7.1.14
   H2O + 2-Hydroxy-6-oxonona-2,4-diene-1,9-dioate => H+ + 2-Oxopent-4-enoate + Succinate  (cytosol)
   Genes: WP_020656207.1

24. 5-dehydro-D-gluconate reductase (5DGLCNR), EC 1.1.1.69
   5-Dehydro-D-gluconate + H+ + NADPH <=> D-Gluconate + NADP+  (cytosol)
   Genes: WP_020652403.1

25. Gluconokinase (GNK), EC 2.7.1.12
   ATP + D-Gluconate => 6-Phospho-D-gluconate + ADP + H+  (cytosol)
   Genes: WP_020652842.1 or WP_040788026.1

26. Arabinose-5-phosphate isomerase (A5PISO), EC 5.3.1.13
   D-Ribulose 5-phosphate <=> D-Arabinose 5-phosphate  (cytosol)
   Genes: WP_026354535.1

27. Alpha-amylase (periplasm) (AAMYLpp)
   1,4-alpha-D-glucan => Maltohexaose  (periplasm)
   Genes: WP_020651713.1 or WP_020651720.1

28. N-acetylmuramate 6-phosphate hydrolase (ACM6PH), EC 4.2.1.126
   N-acetylmuramate 6-phosphate + H2O => N-Acetyl-D-glucosamine 6-phosphate + D-Lactate  (cytosol)
   Genes: WP_020656018.1

29. N-acetylglucosamine-6-phosphate deacetylase (AGDC), EC 3.5.1.25
   N-Acetyl-D-glucosamine 6-phosphate + H2O => Acetate + D-Glucosamine 6-phosphate  (cytosol)
   Genes: WP_020652472.1

30. Alcohol dehydrogenase (glycerol) (ALCD19), EC 1.1.1.72
   D-Glyceraldehyde + H+ + NADH <=> Glycerol + NAD+  (cytosol)
   Genes: WP_020654329.1 or WP_020656560.1

31. Glycerol kinase (GLYK), EC 2.7.1.30
   ATP + Glycerol => ADP + Glycerol 3-phosphate + H+  (cytosol)
   Genes: WP_020655493.1

32. Glycerol-3-phosphate dehydrogenase (NADP) (G3PD2), EC 1.1.1.94
   Glycerol 3-phosphate + NADP+ <=> Dihydroxyacetone phosphate + H+ + NADPH  (cytosol)
   Genes: WP_020653793.1

33. Alcohol dehydrogenase (butanol) (ALCD4), EC 1.1.1, 1.1.1.-
   NAD+ + Butanol <=> Butanal + H+ + NADH  (cytosol)
   Genes: WP_020654329.1

34. Aldehyde dehydrogenase (butanal, NAD) (ALDD4)
   Butanal + H2O + NAD+ => Butyrate (n-C4:0) + 2 H+ + NADH  (cytosol)
   Genes: WP_020656661.1

35. Aldehyde dehydrogenase (phenylacetaldehyde, NAD) (ALDD19xr), EC 1.2.1.5
   H2O + NAD+ + Phenylacetaldehyde <=> 2 H+ + NADH + Phenylacetic acid  (cytosol)
   Genes: WP_020656755.1

36. Phenylacetate-CoA ligase (PACCOAL), EC 6.2.1.30
   ATP + CoA + Phenylacetic acid => AMP + Phenylacetyl-CoA + Diphosphate  (cytosol)
   Genes: WP_020651492.1 or WP_020651936.1 or WP_020653541.1

37. Ring 1,2-phenylacetyl-CoA epoxidase (NADPH) (PACCOAE)
   H+ + NADPH + O2 + Phenylacetyl-CoA => H2O + NADP+ + Ring 1,2-epoxyphenylacetyl-CoA  (cytosol)

38. Ring 1,2-epoxyphenylacetyl-CoA isomerase (oxepin-CoA forming) (REPHACCOAI)
   Ring 1,2-epoxyphenylacetyl-CoA <=> 2-oxepin-2(3H)-ylideneacetyl-CoA  (cytosol)
   Genes: WP_020651933.1 or WP_026354475.1

39. Oxepin-CoA hydrolase/ 3-oxo-5,6-dehydrosuberyl-CoA semialdehyde dehydrogenase (NADP+) (OXCOAHDH)
   2-oxepin-2(3H)-ylideneacetyl-CoA + 2 H2O + NADP+ => 3-oxo-5,6-dehydrosuberyl-CoA + 2 H+ + NADPH  (cytosol)
   Genes: WP_020652185.1

40. 3-oxo-5,6-dehydrosuberyl-CoA thiolase (OXDHCOAT), EC 2.3.1.223
   3-oxo-5,6-dehydrosuberyl-CoA + CoA => 2,3-dehydroadipyl-CoA + Acetyl-CoA  (cytosol)
   Genes: (WP_020651933.1 and WP_020656271.1) or (WP_020656271.1 and WP_026354475.1)

41. 2,3-dehydroadipyl-CoA hydratase (DHACOAH), EC 4.2.1.17
   2,3-dehydroadipyl-CoA + H2O <=> (3S)-3-Hydroxyadipyl-CoA  (cytosol)
   Genes: WP_020653310.1 or WP_020655332.1

42. 3-hydroxyadipyl-CoA dehydrogenase (NAD+) (HADPCOADH3), EC 1.1.1.35
   (3S)-3-Hydroxyadipyl-CoA + NAD+ <=> H+ + NADH + 3-Oxoadipyl-CoA  (cytosol)

43. Acetyl-CoA:hexanoate-CoA transferase (HXCT), EC 2.8.3.8
   Acetyl-CoA + Hexanoate (n-C6:0) => Acetate + Hexanoyl-CoA (n-C6:0CoA)  (cytosol)

44. Aldehyde dehydrogenase (propanal, NADP) (ALDD3y)
   H2O + NADP+ + Propanal => 2 H+ + NADPH + Propionate (n-C3:0)  (cytosol)
   Genes: WP_020656631.1

45. Allantoate amidohydrolase (ALLTAMH), EC 3.5.3.9
   Allantoate + 2 H+ + 2 H2O => CO2 + 2 Ammonium + (-)-Ureidoglycolate  (cytosol)
   Genes: WP_020651519.1

46. Altronate hydrolase (ALTRH), EC 4.2.1.7
   D-Altronate => 2-Dehydro-3-deoxy-D-gluconate + H2O  (cytosol)
   Genes: WP_020653945.1 or WP_026355057.1 or WP_051109966.1

47. 2-dehydro-3-deoxygluconokinase (DDGLK), EC 2.7.1.45
   2-Dehydro-3-deoxy-D-gluconate + ATP => 2-Dehydro-3-deoxy-D-gluconate 6-phosphate + ADP + H+  (cytosol)
   Genes: WP_020655895.1

48. L-fucose isomerase (ARABDI), EC 5.3.1.3
   D Arabinose <=> D-Ribulose  (cytosol)
   Genes: WP_020654988.1

49. L-arabinose isomerase (ARAI), EC 5.3.1.4
   L-Arabinose <=> L-Ribulose  (cytosol)

50. L-ribulokinase (L-ribulose) (RBK_L1), EC 2.7.1.16
   ATP + L-Ribulose => ADP + H+ + L-Ribulose 5-phosphate  (cytosol)
   Genes: WP_020654171.1

51. L-ribulose-phosphate 4-epimerase (RBP4E), EC 5.1.3.4
   L-Ribulose 5-phosphate <=> D-Xylulose 5-phosphate  (cytosol)
   Genes: WP_020656383.1

52. 6-phospho-beta-glucosidase (BGLA1)
   H2O + 6pgg c => D-Glucose 6-phosphate + D-Glucose  (cytosol)
   Genes: WP_020655595.1

53. Phosphoglucomutase (PGMT), EC 5.4.2.5
   D-Glucose 1-phosphate <=> D-Glucose 6-phosphate  (cytosol)
   Genes: WP_020651942.1 or WP_020652115.1

54. 3,5-cyclic-nucleotide phosphodiesterase (CDGUNPD)
   H2O + Cyclic diguanosine monophosphate => H+ + 5-Phosphoguanylyl(3->5)guanosine  (cytosol)
   Genes: WP_020651874.1 or WP_020654249.1 or WP_020654568.1 or WP_020654589.1 or WP_020654782.1 or WP_020654890.1 or WP_020654895.1 or WP_020655407.1 or WP_020655529.1 or WP_020656349.1 or WP_020656883.1 or WP_026354571.1 or WP_026355246.1 or WP_084677001.1 or WP_084677008.1

55. Diacetylchitobiose-6-phosphate hydrolase (DC6PH)
   Diacetylchitobiose-6-phosphate + H2O => N-Acetyl-D-glucosamine + N-Acetyl-D-glucosamine 6-phosphate  (cytosol)

56. 2,4-dihydroxyhept-2-ene-1,7-dioic acid aldolase (DHEDAA), EC 4.1.2.52
   2,4-Dihydroxyhept-2-enedioate => Pyruvate + Succinic semialdehyde  (cytosol)
   Genes: WP_020655295.1

57. Deoxyribokinase (DRBK), EC 2.7.1.15
   ATP + Deoxyribose => 2-Deoxy-D-ribose 5-phosphate + ADP + H+  (cytosol)
   Genes: WP_020651496.1

58. Deoxyribose-phosphate aldolase (DRPA), EC 4.1.2.4
   2-Deoxy-D-ribose 5-phosphate => Acetaldehyde + Glyceraldehyde 3-phosphate  (cytosol)
   Genes: WP_020651499.1

59. Phosphopentomutase 2 (deoxyribose) (PPM2), EC 5.4.2.7
   2-Deoxy-D-ribose 1-phosphate <=> 2-Deoxy-D-ribose 5-phosphate  (cytosol)
   Genes: WP_020651498.1

60. Formyl-CoA Transferase (FORCT), EC 2.8.3.16
   Formyl-CoA + Oxalate <=> Formate + Oxalyl-CoA  (cytosol)
   Genes: WP_020656118.1

61. Glycerol-2-phosphate phosphatase (G2PP), EC 3.1.3.19
   Glycerol 2-phosphate + H2O => Glycerol + Phosphate  (cytosol)
   Genes: WP_020654885.1

62. Galactarate dehydratase (GALCTD), EC 4.2.1.42
   D-Galactarate => 5-Dehydro-4-deoxy-D-glucarate + H2O  (cytosol)
   Genes: WP_020657060.1 or WP_051109966.1

63. 5-dehydro-4-deoxyglucarate aldolase (GLCRAL), EC 4.1.2.20
   5-Dehydro-4-deoxy-D-glucarate => 2-Hydroxy-3-oxopropanoate + Pyruvate  (cytosol)
   Genes: WP_020651389.1 or WP_020653907.1

64. Hydroxypyruvate isomerase (HPYRI), EC 5.3.1.22
   Hydroxypyruvate <=> 2-Hydroxy-3-oxopropanoate  (cytosol)
   Genes: WP_026354334.1

65. Tartronate semialdehyde reductase (TRSARr), EC 1.1.1.60
   2-Hydroxy-3-oxopropanoate + H+ + NADH <=> (R)-Glycerate + NAD+  (cytosol)
   Genes: WP_020655954.1 or WP_026355136.1 or WP_084677005.1

66. L-galactonate oxidoreductase (GALCTLO), EC 1.1.1.
   L-Galactonate + NAD+ => H+ + NADH + D-Tagaturonate  (cytosol)

67. Tagaturonate reductase (TAGURr), EC 1.1.1.58
   D-Altronate + NAD+ <=> H+ + NADH + D-Tagaturonate  (cytosol)

68. Galactonate dehydratase (GALCTND), EC 4.2.1.6
   D-Galactonate => 2-Dehydro-3-deoxy-D-galactonate + H2O  (cytosol)
   Genes: WP_020651706.1 or WP_020651710.1

69. 2-dehydro-3-deoxygalactonokinase (DDGALK), EC 2.7.1.58
   2-Dehydro-3-deoxy-D-galactonate + ATP => 2-Dehydro-3-deoxy-D-galactonate 6-phosphate + ADP + H+  (cytosol)
   Genes: WP_020651707.1

70. Aldose-1-epimerase (GALM2pp), EC 5.1.3.3
   Beta D-Galactose => D-Galactose  (periplasm)
   Genes: WP_020652267.1

71. A-galactosidase (melibiose) (GALS3), EC 3.2.1.22
   H2O + Melibiose => D-Galactose + D-Glucose  (cytosol)
   Genes: WP_020652440.1

72. Galactokinase (GALKr), EC 2.7.1.6
   ATP + D-Galactose <=> ADP + Alpha-D-Galactose 1-phosphate + H+  (cytosol)
   Genes: WP_020654479.1

73. UDPglucose--hexose-1-phosphate uridylyltransferase (UGLT), EC 2.7.7.12
   Alpha-D-Galactose 1-phosphate + UDPglucose <=> D-Glucose 1-phosphate + UDPgalactose  (cytosol)
   Genes: WP_020654712.1

74. UDPglucose 4-epimerase (UDPG4E), EC 5.1.3.2
   UDPglucose <=> UDPgalactose  (cytosol)
   Genes: WP_020654707.1 or WP_026354515.1

75. Glucarate dehydratase (GLCRD), EC 4.2.1.40
   D-Glucarate => 5-Dehydro-4-deoxy-D-glucarate + H2O  (cytosol)
   Genes: WP_020655795.1

76. Hydroxypyruvate reductase (NADH) (HPYRRx), EC 1.1.1.81
   H+ + Hydroxypyruvate + NADH => (R)-Glycerate + NAD+  (cytosol)
   Genes: WP_020653098.1 or WP_020656164.1 or WP_020656966.1 or WP_026354410.1 or WP_026354688.1

77. Hydroxypyruvate reductase (NADPH) (HPYRRy), EC 1.1.1.81
   H+ + Hydroxypyruvate + NADPH => (R)-Glycerate + NADP+  (cytosol)
   Genes: WP_026354410.1 or WP_026354688.1

78. Ketoinositol reductase (INOSR)
   Myo-Inositol + NADP+ <=> H+ + NADPH + 2-Inosose  (cytosol)
   Genes: WP_020652241.1 or WP_020653288.1

79. B-galactosidase (LACZ), EC 3.2.1.23
   H2O + Lactose => D-Galactose + D-Glucose  (cytosol)
   Genes: WP_020654478.1 or WP_020656073.1

80. B-galactosidase (LACZpp), EC 3.2.1.23
   H2O + Lactose => D-Galactose + D-Glucose  (periplasm)
   Genes: WP_020656073.1

81. Lactaldehyde dehydrogenase (LCADi), EC 1.2.1.22
   H2O + L-Lactaldehyde + NAD+ => 2 H+ + L-Lactate + NADH  (cytosol)
   Genes: WP_020652948.1 or WP_020656560.1 or WP_020656631.1 or WP_020656661.1

82. Lacaldehyde reductase (S-propane-1,2-diol forming) (LCARS), EC 1.1.1.77
   H+ + L-Lactaldehyde + NADH <=> (S)-Propane-1,2-diol + NAD+  (cytosol)
   Genes: WP_020653278.1 or WP_020654329.1 or WP_026354852.1

83. Malate decarboxylating oxidoreductase (decarboxylating) (MALDDH), EC 1.1.1.83
   D-Malate + NAD+ => CO2 + NADH + Pyruvate  (cytosol)
   Genes: WP_020652919.1 or WP_020656421.1

84. Maltodextrin glucosidase (maltoheptaose) (MLTG5), EC 3.2.1.20
   H2O + Maltoheptaose => D-Glucose + Maltohexaose  (cytosol)
   Genes: WP_020651701.1 or WP_020652440.1 or WP_020652682.1

85. Maltodextrin glucosidase (maltohexaose) (MLTG4), EC 3.2.1.20
   H2O + Maltohexaose => D-Glucose + Maltopentaose  (cytosol)
   Genes: WP_020651701.1 or WP_020652440.1 or WP_020652682.1

86. Maltodextrin glucosidase (maltopentaose) (MLTG3), EC 3.2.1.74
   H2O + Maltopentaose => D-Glucose + Maltotetraose  (cytosol)
   Genes: WP_020651701.1 or WP_020652440.1 or WP_020652682.1

87. Maltodextrin glucosidase (maltotetraose) (MLTG2)
   H2O + Maltotetraose => D-Glucose + Maltotriose  (cytosol)
   Genes: WP_020651701.1 or WP_020652440.1 or WP_020652682.1

88. Maltodextrin glucosidase (maltotriose) (MLTG1), EC 3.2.1.20
   H2O + Maltotriose => D-Glucose + Maltose  (cytosol)
   Genes: WP_020651701.1 or WP_020652440.1 or WP_020652682.1

89. Maltose trehalose isomerase (MTI), EC 5.4.99.16
   Trehalose <=> Maltose  (cytosol)
   Genes: WP_020652682.1

90. Phosphoglycolate phosphatase (PGLYCP), EC 3.1.3.18
   2-Phosphoglycolate + H2O => Glycolate + Phosphate  (cytosol)
   Genes: WP_020652115.1 or WP_020654440.1 or WP_020654822.1 or WP_040786605.1

91. Glycolate oxidase (GLYCTO2)
   Glycolate + Ubiquinone-8 => Glyoxylate + Ubiquinol-8  (cytosol)
   Genes: WP_020655724.1 or (WP_020656304.1 and WP_020656305.1) or (WP_020656304.1 and WP_020656305.1 and WP_020656306.1)

92. Glycolate oxidase (GLYCTO3)
   Glycolate + Menaquinone 8 => Glyoxylate + Menaquinol 8  (cytosol)
   Genes: WP_020655724.1 or (WP_020656304.1 and WP_020656305.1) or (WP_020656304.1 and WP_020656305.1 and WP_020656306.1)

93. Glycolate oxidase (GLYCTO4)
   2-Demethylmenaquinone 8 + Glycolate => 2-Demethylmenaquinol 8 + Glyoxylate  (cytosol)
   Genes: WP_020655724.1 or (WP_020656304.1 and WP_020656305.1) or (WP_020656304.1 and WP_020656305.1 and WP_020656306.1)

94. Phosphomannomutase (PMANM), EC 5.4.2.8
   D-Mannose 1-phosphate <=> D-Mannose 6-phosphate  (cytosol)
   Genes: WP_020652027.1

95. Mannose-6-phosphate isomerase (MAN6PI), EC 5.3.1.8
   D-Mannose 6-phosphate <=> D-Fructose 6-phosphate  (cytosol)
   Genes: WP_020651653.1

96. Phosphopentomutase (PPM), EC 5.4.2, 5.4.2.2, 5.4.2.7
   Alpha-D-Ribose 1-phosphate <=> Alpha-D-Ribose 5-phosphate  (cytosol)
   Genes: WP_020651498.1 or WP_020651714.1

97. Phenylpropanoate Dioxygenase (PPPNDO), EC 1.14.12.19
   H+ + NADH + O2 + Phenylpropanoate => Cis-3-(3-carboxyethyl)-3,5-cyclohexadiene-1,2-diol + NAD+  (cytosol)
   Genes: WP_020655258.1 and WP_020655786.1 and WP_020655787.1 and WP_020656480.1

98. 2,3-dihydroxyphenylpropionate dehydrogenase (DHPPD), EC 1.3.1.87
   Cis-3-(3-carboxyethyl)-3,5-cyclohexadiene-1,2-diol + NAD+ => 3-(2,3-Dihydroxyphenyl)propanoate + H+ + NADH  (cytosol)
   Genes: WP_051109980.1

99. Ribokinase (RBK), EC 2.7.1.15
   ATP + D-Ribose => ADP + H+ + Alpha-D-Ribose 5-phosphate  (cytosol)
   Genes: WP_020651496.1

100. Sucrose hydrolyzing enzyme (SUCR), EC 3.2.1.48
   H2O + Sucrose => D-Fructose + D-Glucose  (cytosol)
   Genes: WP_020651701.1

101. Hexokinase (D-fructose:ATP) (HEX7), EC 2.7.1.4
   ATP + D-Fructose => ADP + D-Fructose 6-phosphate + H+  (cytosol)
   Genes: WP_020655109.1 or WP_020656438.1 or WP_026354461.1

102. L(+)-tartrate dehydratase (TARTD), EC 4.2.1.32
   L-tartrate => H2O + Oxaloacetate  (cytosol)
   Genes: WP_020656842.1 and WP_020656843.1

103. Taurine dioxygenase (TAUDO), EC 1.14.11.17
   2-Oxoglutarate + O2 + Taurine => Aminoacetaldehyde + CO2 + H+ + Sulfite + Succinate  (cytosol)
   Genes: WP_020652984.1

104. Trehalose-6-phosphate hydrolase (TRE6PH), EC 3.2.1.93
   H2O + Alpha,alpha'-Trehalose 6-phosphate => D-Glucose 6-phosphate + D-Glucose  (cytosol)
   Genes: WP_020651720.1

105. Xylose isomerase (XYLI1), EC 5.3.1.5
   D-Xylose <=> D-Xylulose  (cytosol)

106. Xylulokinase (XYLK), EC 2.7.1.17
   ATP + D-Xylulose => ADP + H+ + D-Xylulose 5-phosphate  (cytosol)
   Genes: WP_020654171.1

107. Gamma-glutamyl-gamma aminobutyric acid dehydrogenase (GGGABADr), EC 1.2.1.-
   Gamma-glutamyl-gamma-butyraldehyde + H2O + NADP+ <=> Gamma-glutamyl-gamma aminobutyric acid + 2 H+ + NADPH  (cytosol)
   Genes: WP_020651443.1 or WP_020652948.1

108. Gamma-glutamyl-gamma-aminobutyric acid hydrolase (GGGABAH), EC 3.5.1.94
   Gamma-glutamyl-gamma aminobutyric acid + H2O => 4-Aminobutanoate + L-Glutamate  (cytosol)
   Genes: WP_026354605.1

109. Gamma glutamyl putrescine synthase (GGPTRCS), EC 6.3.1.11
   ATP + L-Glutamate + Putrescine => ADP + Gamma-glutamyl-putrescine + H+ + Phosphate  (cytosol)
   Genes: WP_020653983.1

110. Gamma glutamyl putrescine oxidase (GGPTRCO)
   Gamma-glutamyl-putrescine + H2O + O2 => Gamma-glutamyl-gamma-butyraldehyde + Hydrogen peroxide + Ammonium  (cytosol)
   Genes: WP_020657050.1